Organism: Trochodendron aralioides
Source: MapMan bin assignment (PLAZA 5.0)

Subgroup 1 (2):
TAR374G0634 TAR622G0753

Subgroup 2 (1):
TAR626G1058

Subgroup 3 (5):
TAR371G1195, TAR623G0366, TAR629G0638, TAR636G1009, TAR636G2178

Subgroup 4 (1):
TAR369G0925

Subgroup 5 (9):
TAR623G0632 TAR371G0898 TAR633G2577 TAR633G1321 TAR376G0667 TAR623G1480 TAR369G0548 TAR626G1864 TAR636G1977

MapMan bin: Protein homeostasis > ubiquitin-proteasome system > ubiquitin-fold protein deconjugation > ubiquitin deconjugation > OTU deubiquitinase activities
Identifier: 19.2.3.1.2
Parent bin: Protein homeostasis > ubiquitin-proteasome system > ubiquitin-fold protein deconjugation > ubiquitin deconjugation
Child terms with annotated genes: Protein homeostasis > ubiquitin-proteasome system > ubiquitin-fold protein deconjugation > ubiquitin deconjugation > OTU deubiquitinase activities > deubiquitinase (OTU1) (2); Protein homeostasis > ubiquitin-proteasome system > ubiquitin-fold protein deconjugation > ubiquitin deconjugation > OTU deubiquitinase activities > deubiquitinase (OTU2) (1); Protein homeostasis > ubiquitin-proteasome system > ubiquitin-fold protein deconjugation > ubiquitin deconjugation > OTU deubiquitinase activities > deubiquitinase (OTU3-4) (5); Protein homeostasis > ubiquitin-proteasome system > ubiquitin-fold protein deconjugation > ubiquitin deconjugation > OTU deubiquitinase activities > deubiquitinase (OTU5) (1); Protein homeostasis > ubiquitin-proteasome system > ubiquitin-fold protein deconjugation > ubiquitin deconjugation > OTU deubiquitinase activities > deubiquitinase (OTU6-12) (9)
